Pentose phosphate pathway in Thalassobius aestuarii DSM 15283
Subsystem of EMBL GEMs Thalassobius aestuarii DSM 15283, a genome-scale metabolic model of Thalassobius aestuarii DSM 15283. It holds 12 reactions and 11 genes.
The model file names no subsystems; reactions are grouped by the subsystem or pathway that their identifiers have in BiGG, VMH, KEGG or MetaCyc, so a group may be only a fragment of its pathway.

reaction | equation | compartment | EC | gene rule | PMID
FBA3: Sedoheptulose 1,7-bisphosphate D-glyceraldehyde-3-phosphate-lyase | Sedoheptulose 1,7-bisphosphate <-> Dihydroxyacetone phosphate + D-Erythrose 4-phosphate | cytosol | 4.1.2.13 | WP_093094415.1 | -
TALA: Transaldolase | Glyceraldehyde 3-phosphate + Sedoheptulose 7-phosphate <-> D-Erythrose 4-phosphate + D-Fructose 6-phosphate | cytosol | 2.2.1.2 | WP_093090021.1 | -
TKT2: Transketolase | D-Erythrose 4-phosphate + D-Xylulose 5-phosphate <-> D-Fructose 6-phosphate + Glyceraldehyde 3-phosphate | cytosol | 2.2.1.1 | WP_093094379.1 | -
TKT1: Transketolase | Alpha-D-Ribose 5-phosphate + D-Xylulose 5-phosphate <-> Glyceraldehyde 3-phosphate + Sedoheptulose 7-phosphate | cytosol | 2.2.1.1 | WP_093094379.1 | -
G6PDH2r: Glucose 6-phosphate dehydrogenase | D-Glucose 6-phosphate + NADP+ <-> 6-phospho-D-glucono-1,5-lactone + H+ + NADPH | cytosol | 1.1.1.49 | WP_093095212.1 | -
PGL: 6-phosphogluconolactonase | 6-phospho-D-glucono-1,5-lactone + H2O -> 6-Phospho-D-gluconate + H+ | cytosol | 3.1.1.31 | WP_093094265.1 | -
EDD: 6-phosphogluconate dehydratase | 6-Phospho-D-gluconate -> 2-Dehydro-3-deoxy-D-gluconate 6-phosphate + H2O | cytosol | 4.2.1.12 | WP_093095555.1 | -
EDA: 2-dehydro-3-deoxy-phosphogluconate aldolase | 2-Dehydro-3-deoxy-D-gluconate 6-phosphate -> Glyceraldehyde 3-phosphate + Pyruvate | cytosol | 4.1.2.55 | WP_093095207.1 | -
G6PI: Glucose 6 phosphate isomerase | D-Glucose 6-phosphate <-> Beta D glucose 6 phosphate | cytosol | 5.3.1.9 | WP_093094264.1 | -
G6PBDH: Beta-D-Glucose-6-phosphate NADP+ 1-oxoreductase | NADP+ + Beta D glucose 6 phosphate -> 6-phospho-D-glucono-1,5-lactone + H+ + NADPH | cytosol | 1.1.1.49 | WP_093095212.1 | -
RPI: Ribose-5-phosphate isomerase | Alpha-D-Ribose 5-phosphate <-> D-Ribulose 5-phosphate | cytosol | 5.3.1.6 | WP_093090722.1 or WP_093092468.1 | -
RPE: Ribulose 5-phosphate 3-epimerase | D-Ribulose 5-phosphate <-> D-Xylulose 5-phosphate | cytosol | 5.1.3.1 | WP_093091248.1 | -